A KEGG organism pathway
Organism: Haliaeetus leucocephalus (bald eagle) (Eukaryotes > Animals > Birds > Accipitriformes)
Derived from the reference map by orthology, which does not show that the pathway is active here.
Only part of this genome's gene assignments is listed here.

Reaction sequence 1
1. Propanoyl-CoA => (S)-Methylmalonyl-CoA. ATP + Propanoyl-CoA + HCO3- <=> ADP + Orthophosphate + (S)-Methylmalonyl-CoA (R01859, EC 6.4.1.3). Catalysed by propionyl-CoA carboxylase alpha subunit: PCCA (104838557); propionyl-CoA carboxylase beta subunit: PCCB (104827855).
2. (S)-Methylmalonyl-CoA <=> (R)-Methylmalonyl-CoA. (R)-Methylmalonyl-CoA <=> (S)-Methylmalonyl-CoA (R02765, EC 5.1.99.1). Catalysed by methylmalonyl-CoA/ethylmalonyl-CoA epimerase: MCEE (104834706).
3. (R)-Methylmalonyl-CoA <=> Succinyl-CoA (R00833, EC 5.4.99.2). Catalysed by methylmalonyl-CoA mutase: MMUT (104841430).

Reaction sequence 2 (genes listed for only part of it)
1. Propanoyl-CoA <=> Propenoyl-CoA. Electron-transferring flavoprotein + Propanoyl-CoA <=> Reduced electron-transferring flavoprotein + Propenoyl-CoA (R04432, EC 1.3.8.1). Catalysed by butyryl-CoA dehydrogenase: ACADS (104836936). Alternatively: Propanoyl-CoA + Oxygen <=> Propenoyl-CoA + Hydrogen peroxide (R12356, EC 1.3.3.6). Catalysed by acyl-CoA oxidase: ACOX1 (104839185), ACOX3 (104841676).
2. Propenoyl-CoA <=> 3-Hydroxypropionyl-CoA. 3-Hydroxypropionyl-CoA <=> Propenoyl-CoA + H2O (R03045, EC 4.2.1.17). Catalysed by enoyl-CoA hydratase: ECHS1 (104830799); enoyl-CoA hydratase / 3-hydroxyacyl-CoA dehydrogenase / 3,2-trans-enoyl-CoA isomerase: EHHADH (104827863); enoyl-CoA hydratase / long-chain 3-hydroxyacyl-CoA dehydrogenase: HADHA (104830746).
3. 3-Hydroxypropionyl-CoA => 3-Hydroxypropanoate. 3-Hydroxypropanoate + CoA <=> 3-Hydroxypropionyl-CoA + H2O (R03158, EC 3.1.2.4). Catalysed by 3-hydroxyisobutyryl-CoA hydrolase: HIBCH (104829548).
4. 3-Hydroxypropanoate <=> 3-Oxopropanoate. Reaction R01608.
5. 3-Oxopropanoate => Acetyl-CoA. 3-Oxopropanoate + CoA + NAD+ <=> Acetyl-CoA + CO2 + NADH + H+ (R00705, EC 1.2.1.18, 1.2.1.27). Catalysed by malonate-semialdehyde dehydrogenase (acetylating) / methylmalonate-semialdehyde dehydrogenase: ALDH6A1 (104841797). Alternatively: 3-Oxopropanoate + CoA + NADP+ <=> Acetyl-CoA + CO2 + NADPH + H+ (R00706, EC 1.2.1.18). Catalysed by malonate-semialdehyde dehydrogenase (acetylating) / methylmalonate-semialdehyde dehydrogenase: ALDH6A1.

Further reactions
- Propanoyl-CoA <=> Propionyladenylate. Propionyladenylate + CoA <=> AMP + Propanoyl-CoA (R00926, EC 6.2.1.1, 6.2.1.17). Catalysed by acetyl-CoA synthetase: ACSS1 (104838229), 104841948, ACSS2 (104842003); propionyl-CoA synthetase: ACSS3 (104828337).
- Propionyladenylate <=> Propanoate. ATP + Propanoate <=> Diphosphate + Propionyladenylate (R01354, EC 6.2.1.1, 6.2.1.17). Catalysed by acetyl-CoA synthetase: ACSS1, 104841948, ACSS2; propionyl-CoA synthetase: ACSS3.
- Thiamin diphosphate + 2-Oxobutanoate => 2-(alpha-Hydroxypropyl)thiamine diphosphate. 2-Oxobutanoate + Thiamin diphosphate <=> 2-(alpha-Hydroxypropyl)thiamine diphosphate + CO2 (R10996, EC 1.2.4.4). Catalysed by 2-oxoisovalerate dehydrogenase E1 component subunit alpha: BCKDHA (104831537); 2-oxoisovalerate dehydrogenase E1 component subunit beta: BCKDHB (104830663).
- 2-(alpha-Hydroxypropyl)thiamine diphosphate + Enzyme N6-(lipoyl)lysine <=> Enzyme N6-(S-propyldihydrolipoyl)lysine + Thiamin diphosphate (R10997, EC 1.2.4.4). Catalysed by 2-oxoisovalerate dehydrogenase E1 component subunit alpha: BCKDHA; 2-oxoisovalerate dehydrogenase E1 component subunit beta: BCKDHB.
- Enzyme N6-(S-propyldihydrolipoyl)lysine => Enzyme N6-(dihydrolipoyl)lysine + Propanoyl-CoA. Propanoyl-CoA + Enzyme N6-(dihydrolipoyl)lysine <=> CoA + Enzyme N6-(S-propyldihydrolipoyl)lysine (R10998, EC 2.3.1.168). Catalysed by 2-oxoisovalerate dehydrogenase E2 component (dihydrolipoyl transacylase): DBT (104829402).
- beta-Alanine <=> 3-Oxopropanoate. beta-Alanine + 2-Oxoglutarate <=> 3-Oxopropanoate + L-Glutamate (R00908, EC 2.6.1.19). Catalysed by 4-aminobutyrate aminotransferase / (S)-3-amino-2-methylpropionate transaminase: ABAT (104838601).
- Acetyl-CoA => Malonyl-CoA. ATP + Acetyl-CoA + HCO3- <=> ADP + Orthophosphate + Malonyl-CoA (R00742, EC 6.4.1.2). Catalysed by acetyl-CoA carboxylase / biotin carboxylase 2: ACACB (104840951); acetyl-CoA carboxylase / biotin carboxylase 1: ACACA (104835680).
- Malonyl-CoA => Acetyl-CoA. Malonyl-CoA <=> Acetyl-CoA + CO2 (R00233, EC 4.1.1.9). Catalysed by malonyl-CoA decarboxylase: MLYCD (104839375).
- (S)-Methylmalonyl-CoA => Propanoyl-CoA. (S)-Methylmalonyl-CoA <=> Propanoyl-CoA + CO2 (R00923, EC 4.1.1.-). Catalysed by ethylmalonyl-CoA/methylmalonyl-CoA decarboxylase: ECHDC1 (104828656).
- (S)-Methylmalonate semialdehyde => Propanoyl-CoA. (S)-Methylmalonate semialdehyde + CoA + NAD+ <=> Propanoyl-CoA + CO2 + NADH + H+ (R00935, EC 1.2.1.27). Catalysed by malonate-semialdehyde dehydrogenase (acetylating) / methylmalonate-semialdehyde dehydrogenase: ALDH6A1.
- Succinate <=> Succinyl-CoA. GTP + Succinate + CoA <=> GDP + Orthophosphate + Succinyl-CoA (R00432, EC 6.2.1.4). Catalysed by succinyl-CoA synthetase alpha subunit: SUCLG1 (104840066); succinyl-CoA synthetase beta subunit: SUCLG2 (104833855), SUCLA2 (104841605).
- 2-Hydroxybutanoic acid <=> 2-Oxobutanoate. 2-Hydroxybutanoic acid + NAD+ <=> 2-Oxobutanoate + NADH + H+ (R01000, EC 1.1.1.27). Catalysed by L-lactate dehydrogenase: 104829545, LDHB (104836707).

Name of this pathway: Propanoate metabolism - Haliaeetus leucocephalus (bald eagle)
KEGG pathway hle00640
Class: Metabolism > Carbohydrate metabolism

Modules complete in this genome
- Propanoyl-CoA metabolism, propanoyl-CoA => succinyl-CoA (M00741)
